# Motor proteins - Danio rerio (zebrafish)
KEGG pathway dre04814
Organism: Danio rerio (zebrafish) (Eukaryotes > Animals > Fishes > Cypriniformes)
The steps and any description are KEGG's general ones. This genome's genes are matched to them by orthology.
Class: Cellular Processes > Cell motility

## Genes
dynlrb2 (100001191): dynein light chain roadblock-type 2 isoform X4 [K10419]
smyhc3 (100001337): slow myosin heavy chain 3 [K17751]
tnnc2.1 (100002038): troponin C, skeletal muscle [K12042]
myhb (100002040): myosin heavy chain, fast skeletal muscle [K24220]
dctn1b (100003026): dynactin subunit 1 isoform X5 [K04648]
tnnt3b (100003572): troponin T type 3b (skeletal, fast) isoform 1 [K12046]
dnal4b (100005529): dynein, axonemal, light chain 4b [K10412]
myo9aa (100006612): unconventional myosin-IXAa [K10360]
kif20bb (100007502): kinesin-like protein KIF20B isoform X2 [K10402]
myhz1.3 (100008070): myosin heavy chain, fast skeletal muscle [K24220]
myhz1.1l (100008376): myosin heavy chain, fast skeletal muscle [K24220]
zgc:163073 (100037358): uncharacterized protein LOC100037358 [K12750]
kif3b (100101641): kinesin-like protein KIF3B [K20196]
smyhc2 (100124599): slow myosin heavy chain 2 [K17751]
kif2c (100136875): kinesin-like protein KIF2C [K10393]
dnah6 (100148193): dynein axonemal heavy chain 6 [K10408]
myha (100149148): myosin heavy chain, fast skeletal muscle [K24220]
stard9 (100149555): uncharacterized protein stard9 [K16491]
kif13bb (100317281): kinesin-like protein KIF13B isoform X2 [K17914]
dnah1 (100317899): dynein axonemal heavy chain 1 [K10408]
dynlt1a (100318879): dynein light chain Tctex-type 1 [K10420]
100329748: myosin heavy chain 6/7 [K17751]
kif1aa (100330443): kinesin-like protein KIF1A isoform X41 [K10392]
tnnt2b (100331199): troponin T, cardiac muscle isoforms [K12045]
kif13a (100331282): kinesin-like protein KIF13A isoform X2 [K17914]
myo18b (100331349): unconventional myosin-XVIIIb isoform X1 [K10362]
myo9bl (100332329): unconventional myosin-IXb [K10360]
dync2h1 (100332402): cytoplasmic dynein 2 heavy chain 1 isoform 1 [K10414]
dnai3 (100333131): dynein axonemal intermediate chain 3 isoform X1 [K24722]
kif3ca (100333558): kinesin-like protein KIF3C [K20197]
kif26bb (100333605): kinesin-like protein KIF26B isoform X1 [K10404]
100333835: kinesin family member 2/24 [K10393]
dnah3 (100334351): dynein axonemal heavy chain 3 isoform X1 [K10408]
kif16ba (100334507): kinesin-like protein KIF16B isoform X1 [K17916]
dnah5 (100535326): dynein axonemal heavy chain 5 isoform X5 [K10408]
hook3 (100536916): protein Hook homolog 3 isoform X1 [K16536]
myl2a (100537244): myosin regulatory light chain 2a [K10351]
LOC100537594 (100537594): myosin heavy chain 1/2/3/4/8/13/7B/15 [K24220]
si:cabz01066312.1 (100537698): kinesin-like protein KIF21A isoform X1 [K24185]
bicdl1 (100537719): BICD family-like cargo adapter 1 isoform X1 [K16756]
myh7ba (100884147): myosin, heavy chain 7B, cardiac muscle, beta A [K24220]
dync1i1a (101883690): cytoplasmic dynein 1 intermediate chain 1 isoform X1 [K10415]
si:ch211-235m3.5 (101884886): BICD family-like cargo adapter [K16756]
dnai2b (101884977): dynein axonemal intermediate chain 2 [K11143]
LOC108181090 (108181090): myosin heavy chain 1/2/3/4/8/13/7B/15 [K24220]
myo7ba (108190403): unconventional myosin-VIIb isoform X2 [K21868]
141375018: myosin heavy chain 6/7 [K17751]
LOC141385692 (141385692): myosin light chain 4 [K12750]
kif11 (195818): kinesin-like protein KIF11 [K10398]
myhz2 (246275): myosin, heavy polypeptide 2, fast muscle specific [K24220]
myo7aa (252846): myosin VIIAa isoform X1 [K10359]
dnah9 (266676): dynein axonemal heavy chain 9 [K10408]
tpma (30324): tropomyosin alpha-1 chain [K10373]
mylpfa (30429): myosin regulatory light chain 2, skeletal muscle isoform A [K12758]
kifc1 (30453): kinesin-like protein KIFC1 [K10405; EC 5.6.1.4]
myl7 (30592): myosin regulatory light chain 2, atrial isoform [K12754]
myh7 (30616): myosin-7 [K17751]
kif23 (30627): kinesin-like protein KIF23 [K17387]
smyhc1 (321552): slow myosin heavy chain 1 isoform X1 [K17751]
acta2 (322509): actin, aortic smooth muscle [K12313]
tpm4b (324244): tropomyosin 4b [K10375]
kif20a (325449): kinesin-like protein KIF20A [K10402]
myl12.1 (326719): myosin, light chain 12, genome duplicate 1 [K12757]
capza1a (327029): F-actin-capping protein subunit alpha-1a [K10364]
tuba4l (327377): tubulin, alpha 4 like [K07374]
myh9a (333938): myosin-9a isoform X1 [K10352]
kif5bb (334108): kinesin-1 heavy chain [K10396; EC 5.6.1.3]
myhc4 (334274): myosin heavy chain 4 isoform X1 [K24220]
capzb (335083): F-actin-capping protein subunit beta [K10365]
dync1h1 (335110): cytoplasmic dynein 1 heavy chain 1 [K10413]
dnah5l (335340): dynein axonemal heavy chain 5 [K10408]
klc1b (335499): kinesin light chain 1b [K10407]
zgc:65894 (335798): uncharacterized protein LOC335798 [K07375]
myl1 (336165): myosin light chain 1, skeletal muscle isoform [K05738]
tubb4bb (336681): tubulin beta-4b chain [K07375]
myl12.2 (337084): myosin, light chain 12, genome duplicate 2 [K12757]
tuba5 (337223): tubulin alpha 5 [K07374]
zgc:153867 (337226): uncharacterized protein LOC337226 [K12751]
tnnc1a (353247): troponin C type 1a (slow) [K05865]
tnnt2c (353248): troponin T2c, cardiac [K12045]
kif1b (369190): kinesin-like protein KIF1B [K10392]
tpm3 (373076): tropomyosin alpha-3 chain isoform 2 [K09290]
tuba1b (373080): tubulin alpha-1B chain [K07374]
dynll2a (373083): dynein, light chain, LC8-type 2a [K10418]
tubb5 (386701): tubulin beta-5 chain [K07375]
myh6 (386711): myosin-6 [K17751]
actr10 (393139): actin-related protein 10 [K16576]
tuba8l4 (393154): tubulin, alpha 8 like 4 [K07374]
kif18a (393209): kinesin-like protein KIF18A isoform X1 [K10401]
dync2li1 (393452): cytoplasmic dynein 2 light intermediate chain 1 [K10417]
zgc:66156 (393472): myosin heavy chain, fast skeletal muscle [K24220]
myo1eb (393609): myosin IEb [K10356]
tuba8l2 (393664): tubulin, alpha 8 like 2 [K07374]
kif4 (393796): kinesin family member 4 [K10395]
tubg1 (393882): tubulin gamma-1 chain isoform 2 [K10389]
tpm1 (393908): tropomyosin alpha-1 chain isoform 3 [K10373]
klc1a (393928): kinesin light chain 1 [K10407]
tube1 (393960): tubulin epsilon chain [K10391]
tnni2a.2 (394068): troponin I type 2a (skeletal, fast), tandem duplicate 2 [K12043]
dctn2 (394141): dynactin subunit 2 [K10424]
dynlrb1 (394163): dynein light chain roadblock-type 1 [K10419]
tnni2a.3 (402809): troponin I type 2a (skeletal, fast), tandem duplicate 3 isoform X1 [K12043]
myo3a (402814): myosin-IIIa isoform 2 [K08834; EC 2.7.11.1]
dynlt3 (402901): dynein light chain Tctex-type 3 [K10420]
zgc:56231 (406257): uncharacterized protein LOC406257 [K10402]
dynll1 (406297): dynein light chain 1, cytoplasmic [K10418]
tuba2 (406303): tubulin, alpha 2 [K07374]
tpm4a (406437): tropomyosin 4a isoform 1 [K10375]
myl9b (406493): myosin regulatory light polypeptide 9b [K12755]
actr1b (406681): actin related protein 1B [K16575]
tubb4ba (406811): beta-tubulin family protein [K07375]
dctn1a (407638): dynactin subunit 1a [K04648]
acta1b (407658): actin alpha 1, skeletal muscle B [K12314]
actc1a (408256): actin, alpha cardiac muscle 1a [K12314]
acte1 (415164): beta-actin-like protein 2 [K12314]
tnnc1b (415175): troponin C type 1b (slow) [K05865]
tubd1 (415183): tubulin delta chain [K10390]
tnni4b.2 (415191): troponin I4b, tandem duplicate 2 [K10371]
tpm2 (415209): tropomyosin beta chain [K10374]
dctn3 (431767): dynactin subunit 3 [K10425]
tuba7l (431777): tubulin, alpha 7 like [K07374]
dctn5 (436770): dynactin subunit 5 [K10427]
tnni1d (436902): troponin I, skeletal, slow D [K10371]
tnni2b.2 (445029): troponin I type 2b (skeletal, fast), tandem duplicate 2 [K12043]
dnal1 (445048): dynein axonemal light chain 1 [K10411]
tuba8l3 (445164): tubulin, alpha 8 like 3 [K07374]
dnal4a (445209): dynein, axonemal, light chain 4a [K10412]
myo6b (445472): myosin VIb [K10358]
myo6a (445473): myosin VIa [K10358]
dynlt5 (447884): dynein light chain Tctex-type 5 [K25421]
kifap3a (447906): kinesin-associated protein 3A [K25388]
kif2a (447926): kinesin-like protein KIF2A [K10393]
mylpfb (447930): myosin regulatory light chain 2, skeletal muscle isoform B [K12758]
tnni4a (449825): troponin I4a [K10371]
kif20ba (449979): kinesin-like protein KIF20B isoform X1 [K10402]
myl9a (450006): uncharacterized protein isoform X1 [K12755]
capza1b (474327): F-actin-capping protein subunit alpha-1b [K10364]
tnni2a.1 (492493): troponin I type 2a (skeletal, fast), tandem duplicate 1 isoform X1 [K12043]
tnni1b (494070): troponin I type 1b (skeletal, slow) [K10371]
tnni2a.4 (494164): troponin I type 2a (skeletal, fast), tandem duplicate 4 precursor [K12043]
myo1b (541515): unconventional myosin-Ib isoform X3 [K10356]
kif7 (544651): kinesin-like protein kif7 isoform X1 [K18806]
tnni2b.1 (550249): troponin I type 2b (skeletal, fast), tandem duplicate 1 isoform 2 [K12043]
kif3a (550267): kinesin-like protein KIF3A [K10394]
acta1a (550445): actin alpha 1, skeletal muscle a isoform X1 [K12314]
tubb6 (550458): tubulin, beta 6 class V isoform 1 [K07375]
dctn4 (550479): dynactin subunit 4 isoform 1 [K10426]
kif3cb (550547): kinesin family member 3Cb [K20197]
myl10 (550569): myosin regulatory light chain 10 [K12756]
kif6 (553436): kinesin-like protein KIF6 [K10397]
kif9 (553438): kinesin-like protein KIF9 isoform X1 [K10397]
dctn6 (553678): dynactin subunit 6 isoform X1 [K10428]
tnni4b.3 (553694): troponin I4b, tandem duplicate 3 [K10371]
dnai4 (553797): dynein axonemal intermediate chain 4 isoform X1 [K24723]
tubb2 (554127): tubulin beta-2A chain [K07375]
myh11a (554168): myosin-11a [K10352]
myo1ea (555285): unconventional myosin-Ie isoform X1 [K10356]
myo10l3 (555290): unconventional myosin-X isoform X1 [K12559]
myh10 (555454): myosin-10 isoform X1 [K10352]
dnai1.2 (555705): dynein, axonemal, intermediate chain 1, paralog 2 [K10409]
dnah2 (556023): dynein axonemal heavy chain 2 [K10408]
dync1li1 (556103): cytoplasmic dynein 1 light intermediate chain 1 [K10416]
myo7ab (556141): unconventional myosin-VIIa isoform X4 [K10359]
myo1ha (556606): unconventional myosin-Ih isoform X1 [K10356]
tnnt2e (556703): troponin T2e, cardiac isoform 1 [K12045]
kif17 (557863): kinesin-like protein KIF17 [K20198]
kif25 (558219): kinesin-like protein KIF25 isoform X2 [K18627]
tnni1a (558408): troponin I, slow skeletal muscle [K10371]
tubb1 (558552): tubulin beta-1 chain [K07375]
tnnt1 (558627): troponin T, slow skeletal muscle [K10372]
myo18ab (559005): unconventional myosin-XVIIIa isoform X1 [K10362]
myo1d (559562): unconventional myosin-Id [K10356]
myo15aa (560592): unconventional myosin-XV isoform X1 [K10361]
myh7bb (560945): myosin-7 isoform X1 [K24220]
myo9b (560956): unconventional myosin-IXb isoform X1 [K10360]
myh9b (561431): myosin-9 isoform X1 [K10352]
kifap3b (561489): kinesin-associated protein 3B [K25388]
dync1i1b (561525): cytoplasmic dynein 1 intermediate chain 1 [K10415]
dync1i2b (561612): dynein, cytoplasmic 1, intermediate chain 2A-like isoform X1 [K10415]
dnah7 (561639): dynein axonemal heavy chain 7 [K10408]
kif22 (561788): kinesin-like protein KIF22 [K10403]
kif14 (562052): kinesin-like protein KIF14 [K17915]
myo5aa (562188): unconventional myosin-Va isoform X9 [K10357]
myo19 (562279): unconventional myosin-XIX [K25838]
klc2 (562365): kinesin light chain 2 [K10407]
myo5c (562676): unconventional myosin-Vc isoform X2 [K10357]
si:ch73-375g18.1 (562945): kinesin family member 1 [K10392]
tnni4b.1 (563091): troponin I, slow skeletal muscle isoform X2 [K10371]
kif5ba (563459): kinesin-1 heavy chain isoform X1 [K10396; EC 5.6.1.3]
dnai2a (563648): dynein, axonemal, intermediate chain 2a [K11143]
myo16 (563752): unconventional myosin-XVI isoform X1 [K17481]
myo3b (564573): myosin-IIIb isoform X5 [K08834; EC 2.7.11.1]
myo5ab (565267): unconventional myosin-Va isoform X2 [K10357]
myo1f (565345): unconventional myosin-If [K10356]
kif5c (565563): kinesin heavy chain [K10396; EC 5.6.1.3]
dynlt1b (565740): dynein light chain Tctex-type 1 [K10420]
kif19 (565913): kinesin-like protein KIF19 isoform X2 [K26157]
myo7bb (566034): unconventional myosin-VIIa isoform X1 [K21868]
kif5aa (566086): kinesin family member 5Aa [K10396; EC 5.6.1.3]
myo1cb (566459): myosin Ic, paralog B [K10356]
kif21a (566481): kinesin-like protein KIF21A isoform X3 [K24185]
myo10l1 (566674): unconventional myosin-X isoform X1 [K12559]
kif1ab (566766): kinesin-like protein KIF1A isoform X9 [K10392]
myo18aa (566880): unconventional myosin-XVIIIa isoform X1 [K10362]
kif16bb (567045): uncharacterized protein kif16bb isoform X2 [K17916]
myo5b (567402): unconventional myosin-Vb [K10357]
myo1ca (567536): unconventional myosin-Ic isoform 1 [K10356]
dnali1 (567632): axonemal dynein light intermediate polypeptide 1 [K10410]
kif26aa (567643): kinesin-like protein KIF26A isoform X2 [K10404]
si:dkey-233k19.3 (567790): dynein axonemal heavy chain [K10408]
kifc3 (568367): kinesin-like protein KIFC3 isoform X4 [K10406]
si:dkey-110c1.10 (568760): unconventional myosin-Va [K10357]
klc3 (569394): kinesin light chain 3 [K10407]
kif26ba (569545): kinesin-like protein KIF26B isoform X2 [K10404]
myo10 (569779): unconventional myosin-X isoform X1 [K12559]
dnah10 (569992): dynein axonemal heavy chain 10 [K10408]
myo15ab (570113): unconventional myosin-XV [K10361]
actc2 (570210): actin, alpha, cardiac muscle 2 [K12314]
dnai1.1 (570363): dynein axonemal intermediate chain 1 isoform X1 [K10409]
kif21b (570502): kinesin-like protein KIF21B isoform X1 [K24185]
kif1ca (570771): kinesin-like protein KIF1C isoform X1 [K10392]
myo1g (571487): unconventional myosin-Ig [K10356]
kif13ba (571520): kinesin-like protein KIF13B isoform X1 [K17914]
dynll2b (572690): dynein, light chain, LC8-type 2b [K10418]
tuba1c (573122): tubulin alpha-1C chain [K07374]
tuba1a (573216): tubulin alpha-1A chain [K07374]
dync1li2 (573266): cytoplasmic dynein 1 light intermediate chain 2 [K10416]
kif15 (573988): kinesin-like protein KIF15 [K10400]
tnnt2d (574000): troponin T2d, cardiac [K12045]
myl4 (574004): myosin light chain 4 [K12750]
actb1 (57934): actin, cytoplasmic 1 [K05692]
actb2 (57935): actin, cytoplasmic 2 [K05692]
kif26ab (58004): kinesin-like protein KIF26A isoform X1 [K10404]
tnnt2a (58071): troponin T type 2a (cardiac) [K12045]
tnnc2.2 (58082): troponin C, skeletal muscle [K12042]
tnnt3a (58084): troponin T type 3a (skeletal, fast) [K12046]
actc1b (58114): actin, alpha cardiac muscle 1b [K12314]
myhz1.1 (58142): myosin, heavy polypeptide 1.1, skeletal muscle [K24220]
tubb2b (641421): tubulin beta-2b chain [K07375]
cmlc1 (64671): cardiac myosin light chain-1 [K12750]
myl2b (677750): myosin, light chain 2b, regulatory, cardiac, slow [K10351]
tnni1c (751665): troponin I, skeletal, slow C [K10371]
dync1i2a (767729): dynein, cytoplasmic 1, intermediate chain 2a [K10415]
tubb4bl (767746): uncharacterized protein LOC767746 [K07375]
cenpe (767754): centromere-associated protein E [K11498]
myh7l (768300): myosin heavy chain 7-like [K17751]
bicdl2 (777640): BICD family-like cargo adapter 2 isoform X1 [K16756]
tuba8l5 (792024): tubulin, alpha 8 like 5 [K07374]
si:ch211-257p13.3 (793121): kinesin family member C2/C3 [K10406]
dynlt4 (793976): dynein light chain Tctex-type 4 [K25420]
myo15b (795537): myosin XVB isoform X2 [K10361]
si:ch211-114n24.6 (795591): tubulin alpha [K07374]
myo1hb (796782): unconventional myosin-Ih isoform X2 [K10356]
si:dkey-26i13.8 (797363): kinesin-like protein KIF19 [K26157]
myl6 (798632): myosin light polypeptide 6 [K12751]
kif5ab (799274): kinesin heavy chain isoform X2 [K10396; EC 5.6.1.3]
myhz1.2 (799300): myosin, heavy polypeptide 1.2, skeletal muscle [K24220]
dnah12 (799461): dynein axonemal heavy chain 12 isoform X2 [K10408]

## References
Hirokawa N et al. Molecular motors in neurons: transport mechanisms and roles in brain function, development, and disease. Neuron 68:610-38 (2010) doi:10.1016/j.neuron.2010.09.039
Schmidt H et al. Structure of human cytoplasmic dynein-2 primed for its power stroke. Nature 518:435-438 (2015) PMID:25470043 [PDB:4RH7]
Kon T et al. The 2.8 A crystal structure of the dynein motor domain. Nature 484:345-50 (2012) PMID:22398446 [PDB:3VKG 3VKH]
Redwine WB et al. Structural basis for microtubule binding and release by dynein. Science 337:1532-1536 (2012) PMID:22997337 [PDB:3J1T 3J1U]
Gibbs KL et al. Regulation of Axonal Transport by Protein Kinases. Trends Biochem Sci 40:597-610 (2015) doi:10.1016/j.tibs.2015.08.003
Zhang K et al. Cryo-EM Reveals How Human Cytoplasmic Dynein Is Auto-inhibited and Activated. Cell 169:1303-1314.e18 (2017) PMID:28602352 [PDB:5NUG 5NVS 5NVU 5NW4]
Urnavicius L et al. The structure of the dynactin complex and its interaction with dynein. Science 347:1441-1446 (2015) PMID:25814576 [PDB:5ADX 5AFR 5AFU]
Urnavicius L et al. Cryo-EM shows how dynactin recruits two dyneins for faster movement. Nature 554:202-206 (2018) PMID:29420470 [PDB:5OWO 6F1T 6F1U 6F1V 6F1Y 6F1Z 6F38 6F3A]
Reck-Peterson SL et al. The cytoplasmic dynein transport machinery and its many cargoes. Nat Rev Mol Cell Biol 19:382-398 (2018) doi:10.1038/s41580-018-0004-3
Asenjo AB et al. Structural model for tubulin recognition and deformation by kinesin-13 microtubule depolymerases. Cell Rep 3:759-68 (2013) PMID:23434508 [PDB:3J2U]
Houdusse A et al. Atomic structure of scallop myosin subfragment S1 complexed with MgADP: a novel conformation of the myosin head. Cell 97:459-70 (1999) PMID:10338210 [PDB:1B7T]
Kozielski F et al. The crystal structure of dimeric kinesin and implications for microtubule-dependent motility. Cell 91:985-94 (1997) PMID:9428521 [PDB:3KIN]
Rayment I et al. Three-dimensional structure of myosin subfragment-1: a molecular motor. Science 261:50-8 (1993) PMID:8316857 [PDB:2MYS]
Parker D et al. Coarse-Grained Structural Modeling of Molecular Motors Using Multibody Dynamics. Cell Mol Bioeng 2:366-374 (2009) doi:10.1007/s12195-009-0084-4
Dominguez R and Holmes KC. Actin structure and function. Annu Rev Biophys 40:169-86 (2011) doi:10.1146/annurev-biophys-042910-155359
Yamada Y et al. Cardiac muscle thin filament structures reveal calcium regulatory mechanism. Nat Commun 11:153 (2020) PMID:31919429 [PDB:6KN7 6KN8]
Kruppa AJ and Buss F. Motor proteins at the mitochondria-cytoskeleton interface. J Cell Sci 134:239092 (2021) doi:10.1242/jcs.226084
